Organism: Kushneria indalinina DSM 14324. Proteins placed by automatic annotation (unreviewed entries).

Sub-pathway: CDP-diacylglycerol from sn-glycerol 3-phosphate
Step 1 of 3: glycerol-3-phosphate 1-O-acyltransferase (EC 2.3.1.15). Genes: plsB (C8D72_0306, A0A3D9DXY6)
  sn-glycerol 3-phosphate + an acyl-CoA = a 1-acyl-sn-glycero-3-phosphate + CoA [RHEA:15325]
Step 3 of 3: phosphatidate cytidylyltransferase (EC 2.7.7.41). Genes: C8D72_2447 (A0A3D9DTH3)
  a 1,2-diacyl-sn-glycero-3-phosphate + CTP + H(+) = a CDP-1,2-diacyl-sn-glycerol + diphosphate [RHEA:16229]

Pathway: CDP-diacylglycerol biosynthesis (phospholipid metabolism) in Kushneria indalinina DSM 14324.
